Tent5d
Organism: Mus musculus (translated from human by orthology)
Evidence: text mining, prediction, high-throughput screens or automatic expansion of pathway diagrams; not curated as such by hand
Identifier: B1ATX4

Text-mined or predicted regulation:
Transcription factors without a cited paper, each regulates transcription of Tent5d: Ctcf, Foxa1, Stat1 [PAZAR, DoRothEA confidence D]; Hes1 [ReMap, DoRothEA confidence D]